Pyruvate metabolism in Clostridium novyi NT
Subsystem of EMBL GEMs Clostridium novyi NT, a genome-scale metabolic model of Clostridium novyi NT. It holds 7 reactions and 8 genes.
The model file names no subsystems; reactions are grouped by the subsystem or pathway that their identifiers have in BiGG, VMH, KEGG or MetaCyc, so a group may be only a fragment of its pathway.

1. Acetate kinase (ACKr), EC 2.7.2.15
   Acetate + ATP <-> Acetyl phosphate + ADP  (cytosol)
   Genes: NT01CX_RS06650

2. Phosphotransacetylase (PTAr), EC 2.3.1.8
   Acetyl-CoA + Phosphate <-> Acetyl phosphate + CoA  (cytosol)
   Genes: pta

3. Alcohol dehydrogenase (ethanol) (ALCD2x), EC 1.1.1.71
   Ethanol + NAD+ <-> Acetaldehyde + H+ + NADH  (cytosol)
   Genes: NT01CX_RS10060

4. Acetaldehyde dehydrogenase (acetylating) (ACALD), EC 1.2.1.10
   Acetaldehyde + CoA + NAD+ <-> Acetyl-CoA + H+ + NADH  (cytosol)
   Genes: NT01CX_RS10070

5. D-Lactaldehyde NAD+ oxidoreductase (glutathione-formylating) (LALDO)
   Reduced glutathione + D-Lactaldehyde + NAD+ <-> H+ + (R)-S-Lactoylglutathione + NADH  (cytosol)

6. D-lactate dehydrogenase (LDH_D), EC 1.1.1.28
   D-Lactate + NAD+ <-> H+ + NADH + Pyruvate  (cytosol)
   Genes: NT01CX_RS10625

7. Pyruvate formate lyase (PFL), EC 2.3.1.54
   CoA + Pyruvate -> Acetyl-CoA + Formate  (cytosol)
   Genes: pflB or (NT01CX_RS10115 and NT01CX_RS10120)

Genes: NT01CX_RS10070, NT01CX_RS06650, NT01CX_RS10060, NT01CX_RS10625, pflB, NT01CX_RS10115, NT01CX_RS10120, pta